Triacylglycerol biosynthesis in Manihot esculenta

Class: Glycerolipid metabolism. Proteins placed by automatic annotation (unreviewed entries).

Member: diacylglycerol O-acyltransferase (EC 2.3.1.20); long-chain-alcohol O-fatty-acyltransferase (EC 2.3.1.75). Genes: MANES_18G116000v8 (A0A2C9U2G9), MANES_13G145132v8 (A0A2C9UT89), MANES_07G075100v8 (A0A2C9VJC8), MANES_05G022900v8 (A0A2C9VSM9), MANES_02G142600v8 (A0A2C9WDS9)
  an acyl-CoA + a 1,2-diacyl-sn-glycerol = a triacyl-sn-glycerol + CoA [RHEA:10868]
  a long chain fatty alcohol + a fatty acyl-CoA = a long-chain alcohol wax ester + CoA [RHEA:38443]
Other members. Genes: MANES_16G100000v8 (A0A2C9UA93), MANES_03G036000v8 (A0A2C9W5Q4)
